Betaine biosynthesis via choline pathway in Casuarius casuarius

Class: Amine and polyamine biosynthesis. Proteins placed by automatic annotation (unreviewed entries).

Sub-pathway: betaine aldehyde from choline (cytochrome c reductase route)
Step 1 of 1: choline dehydrogenase (EC 1.1.99.1). Genes: Chdh (CASCAS_R07970, A0A7K8NGA9)
  choline + A = betaine aldehyde + AH2 [RHEA:17433]
